A KEGG organism pathway
Organism: Actinoplanes sichuanensis (Prokaryotes > Bacteria > Actinomycetota > Actinoplanes)
Projected from a reference pathway through KEGG orthologs, so not all of it need apply to this organism.

## Reactions
3,4-Dihydro-7-hydroxy-2-methylene-3-oxo-2H-1,4-benzoxazine-5-carboxylate <=> 3,4-Dihydro-7-methoxy-2-methylene-3-oxo-2H-1,4-benzoxazine-5-carboxylic acid (R11364, EC 2.1.1.-). Catalysed by O-methyltransferase: Q0Z83_092910.

## Other genes on the map
Q0Z83_009860: hypothetical protein [K21159]
Q0Z83_055930: epoxide hydrolase [K21159]
Q0Z83_063650: epoxide hydrolase [K21159]
Q0Z83_040170: cytochrome P450 [K21164]

Name of this pathway: Biosynthesis of enediyne antibiotics - Actinoplanes sichuanensis
KEGG pathway asic01059
Class: Metabolism > Metabolism of terpenoids and polyketides
